A KEGG organism pathway
Organism: Georgenia sp. TF02-10 (Prokaryotes > Bacteria > Actinomycetota > Georgenia)
Derived from the reference map by orthology, which does not show that the pathway is active here.
Only part of this genome's gene assignments is listed here.

## Reaction sequence 1
1) L-Serine <=> O-Acetyl-L-serine. L-Serine + Acetyl-CoA <=> O-Acetyl-L-serine + CoA (R00586, EC 2.3.1.30). Catalysed by serine O-acetyltransferase: cysE (MF406_06350).
2) O-Acetyl-L-serine + Hydrogen sulfide => L-Cysteine. O-Acetyl-L-serine + Hydrogen sulfide <=> L-Cysteine + Acetate (R00897, EC 2.5.1.47). Catalysed by cysteine synthase: cysK (MF406_06355).

## Further reactions
  L-Methionine => S-Adenosyl-L-methionine. Orthophosphate + Diphosphate + S-Adenosyl-L-methionine <=> ATP + L-Methionine + H2O (R00177, EC 2.5.1.6). Catalysed by S-adenosylmethionine synthetase: metK (MF406_09245).
  5'-Methylthioadenosine => 5-Methylthio-D-ribose. 5'-Methylthioadenosine + H2O <=> Adenine + 5-Methylthio-D-ribose (R01401, EC 3.2.2.9). Catalysed by adenosylhomocysteine nucleosidase: mtnN (MF406_01600).
  O-Succinyl-L-homoserine => L-Cystathionine. O-Succinyl-L-homoserine + L-Cysteine <=> L-Cystathionine + Succinate (R03260, EC 2.5.1.48). Catalysed by cystathionine gamma-synthase: MF406_12910.
  L-Homoserine => O-Phospho-L-homoserine. ATP + L-Homoserine <=> ADP + O-Phospho-L-homoserine (R01771, EC 2.7.1.39). Catalysed by homoserine kinase: thrB (MF406_13610).
  L-Homocysteine => L-Methionine. 5-Methyltetrahydropteroyltri-L-glutamate + L-Homocysteine <=> Tetrahydropteroyltri-L-glutamate + L-Methionine (R04405, EC 2.1.1.14). Catalysed by 5-methyltetrahydropteroyltriglutamate--homocysteine methyltransferase: metE (MF406_01870).
  S-Adenosyl-L-homocysteine => S-Ribosyl-L-homocysteine. S-Adenosyl-L-homocysteine + H2O <=> S-Ribosyl-L-homocysteine + Adenine (R00194, EC 3.2.2.9). Catalysed by adenosylhomocysteine nucleosidase: mtnN.
  O-Acetyl-L-homoserine => L-Homocysteine. O-Acetyl-L-homoserine + Thiosulfate + Thioredoxin + H+ <=> L-Homocysteine + Sulfite + Thioredoxin disulfide + Acetate (R02026). Catalysed by cystathionine gamma-synthase: MF406_12910.
  O-Acetyl-L-homoserine => L-Cystathionine. O-Acetyl-L-homoserine + L-Cysteine <=> L-Cystathionine + Acetate (R03217, EC 2.5.1.48). Catalysed by cystathionine gamma-synthase: MF406_12910.
  O-Succinyl-L-homoserine => 2-Oxobutanoate. O-Succinyl-L-homoserine + H2O <=> 2-Oxobutanoate + Succinate + Ammonia (R00999, EC 2.5.1.48). Catalysed by cystathionine gamma-synthase: MF406_12910.
  2-Oxobutanoate <=> (S)-2-Aminobutanoate. (S)-2-Aminobutanoate + 2-Oxoglutarate <=> 2-Oxobutanoate + L-Glutamate (R10991, EC 2.6.1.42). Catalysed by branched-chain amino acid aminotransferase: MF406_13110.
  O-Succinyl-L-homoserine => L-Homocysteine. O-Succinyl-L-homoserine + Hydrogen sulfide <=> L-Homocysteine + Succinate (R01288, EC 2.5.1.48). Catalysed by cystathionine gamma-synthase: MF406_12910.
  3-Sulfino-L-alanine => 3-Sulfinylpyruvate. 3-Sulfino-L-alanine + 2-Oxoglutarate <=> 3-Sulfinylpyruvate + L-Glutamate (R02619, EC 2.6.1.1). Catalysed by aspartate aminotransferase: MF406_15935.
  L-Cysteine <=> Mercaptopyruvate. L-Cysteine + 2-Oxoglutarate <=> Mercaptopyruvate + Glutamate (R00896, EC 2.6.1.1). Catalysed by aspartate aminotransferase: MF406_15935.
  L-Cysteate <=> 3-Sulfopyruvate. L-Cysteate + 2-Oxoglutarate <=> 3-Sulfopyruvate + L-Glutamate (R02433, EC 2.6.1.1). Catalysed by aspartate aminotransferase: MF406_15935.
  O-Phospho-L-serine <=> 3-Phosphonooxypyruvate. O-Phospho-L-serine + 2-Oxoglutarate <=> 3-Phosphonooxypyruvate + L-Glutamate (R04173, EC 2.6.1.52). Catalysed by phosphoserine aminotransferase: serC (MF406_03860).
  3-Phosphonooxypyruvate <=> 3-Phospho-D-glycerate. 3-Phospho-D-glycerate + NAD+ <=> 3-Phosphonooxypyruvate + NADH + H+ (R01513, EC 1.1.1.95). Catalysed by D-3-phosphoglycerate dehydrogenase / 2-oxoglutarate reductase: serA (MF406_06990).
  O-Phospho-L-serine => L-Cysteine. O-Phospho-L-serine + Hydrogen sulfide <=> L-Cysteine + Orthophosphate (R07274, EC 2.5.1.47). Catalysed by cysteine synthase: cysK.
  (2R)-3-Sulfolactate <=> 3-Sulfopyruvate. (2R)-3-Sulfolactate + NAD+ <=> 3-Sulfopyruvate + NADH + H+ (R07136, EC 1.1.1.37). Catalysed by malate dehydrogenase: MF406_15180.

The pathway described above: Cysteine and methionine metabolism - Georgenia sp. TF02-10
KEGG pathway gew00270
Class: Metabolism > Amino acid metabolism

Cysteine and methionine are sulfur-containing amino acids. Cysteine is synthesized from serine through different pathways in different organism groups. In bacteria and plants, cysteine is converted from serine (via acetylserine) by transfer of hydrogen sulfide. In animals, methionine-derived homocysteine is used as sulfur source and its condensation product with serine (cystathionine) is converted to cysteine. Cysteine is metabolized to pyruvate in multiple routes. Methionine is an essential amino acid, which animals cannot synthesize. In bacteria and plants, methionine is synthesized from aspartate. S-Adenosylmethionine (SAM), synthesized from methionine and ATP, is a methyl group donor in many important transfer reactions including DNA methylation for regulation of gene expression. SAM may also be used to regenerate methionine in the methionine salvage pathway.

## Modules complete in this genome
  Cysteine biosynthesis, serine => cysteine (M00021)
